A KEGG organism pathway
Organism: Candidatus Blochmanniella floridana (Prokaryotes > Bacteria > Enterobacteria > Blochmanniella)
Genes are placed on KEGG's reference pathway by orthology. The organism may not use every step.

Reactions:
  D-Alanine => D-Alanyl-D-alanine. ATP + 2 D-Alanine <=> ADP + Orthophosphate + D-Alanyl-D-alanine (R01150, EC 6.3.2.4). Catalysed by D-alanine-D-alanine ligase: ddlA (Bfl474).
  D-Glutamate => UDP-N-acetylmuramoyl-L-alanyl-D-glutamate. ATP + UDP-N-acetylmuramoyl-L-alanine + D-Glutamate <=> ADP + Orthophosphate + UDP-N-acetylmuramoyl-L-alanyl-D-glutamate (R02783, EC 6.3.2.9). Catalysed by UDP-N-acetylmuramoylalanine--D-glutamate ligase: murD (Bfl140).
  LL-2,6-Diaminoheptanedioate <=> meso-2,6-Diaminoheptanedioate (R02735, EC 5.1.1.7). Catalysed by diaminopimelate epimerase: dapF (Bfl579).
  meso-2,6-Diaminoheptanedioate => L-Lysine. meso-2,6-Diaminoheptanedioate <=> L-Lysine + CO2 (R00451, EC 4.1.1.20). Catalysed by diaminopimelate decarboxylase: lysA (Bfl263).

Name of this pathway: D-Amino acid metabolism - Candidatus Blochmanniella floridana
KEGG pathway bfl00470
Class: Metabolism > Metabolism of other amino acids
